A KEGG organism pathway
Organism: Agromyces intestinalis (Prokaryotes > Bacteria > Actinomycetota > Agromyces)
Genes are placed on KEGG's reference pathway by orthology. The organism may not use every step.
Only part of this genome's gene assignments is listed here.

## Reaction sequence 1 (genes listed for only part of it)
(1) L-Aspartate => 4-Phospho-L-aspartate. ATP + L-Aspartate <=> ADP + 4-Phospho-L-aspartate (R00480, EC 2.7.2.4). Catalysed by aspartate kinase: FLP10_04080.
(2) 4-Phospho-L-aspartate => L-Aspartate 4-semialdehyde. Reaction R02291.
(3) L-Aspartate 4-semialdehyde => (2S,4S)-4-Hydroxy-2,3,4,5-tetrahydrodipicolinate. L-Aspartate 4-semialdehyde + Pyruvate <=> (2S,4S)-4-Hydroxy-2,3,4,5-tetrahydrodipicolinate + H2O (R10147, EC 4.3.3.7). Catalysed by 4-hydroxy-tetrahydrodipicolinate synthase: dapA (FLP10_01905).
(4) (2S,4S)-4-Hydroxy-2,3,4,5-tetrahydrodipicolinate => 2,3,4,5-Tetrahydrodipicolinate. Reaction R04198 or R04199.
(5) 2,3,4,5-Tetrahydrodipicolinate => N-Succinyl-2-L-amino-6-oxoheptanedioate. Succinyl-CoA + 2,3,4,5-Tetrahydrodipicolinate + H2O <=> CoA + N-Succinyl-2-L-amino-6-oxoheptanedioate (R04365, EC 2.3.1.117). Catalysed by 2,3,4,5-tetrahydropyridine-2,6-dicarboxylate N-succinyltransferase: dapD (FLP10_14725).
(6) N-Succinyl-2-L-amino-6-oxoheptanedioate <=> N-Succinyl-LL-2,6-diaminoheptanedioate. N-Succinyl-LL-2,6-diaminoheptanedioate + 2-Oxoglutarate <=> N-Succinyl-2-L-amino-6-oxoheptanedioate + L-Glutamate (R04475, EC 2.6.1.17). Catalysed by acetylornithine/N-succinyldiaminopimelate aminotransferase: FLP10_01670.
(7) N-Succinyl-LL-2,6-diaminoheptanedioate => LL-2,6-Diaminoheptanedioate. Reaction R02734.
(8) LL-2,6-Diaminoheptanedioate <=> meso-2,6-Diaminoheptanedioate. Reaction R02735.
(9) meso-2,6-Diaminoheptanedioate => L-Lysine. meso-2,6-Diaminoheptanedioate <=> L-Lysine + CO2 (R00451, EC 4.1.1.20). Catalysed by diaminopimelate decarboxylase: lysA (FLP10_02735).

## Further reactions
* 2-Oxoadipate <=> L-2-Aminoadipate. L-2-Aminoadipate + 2-Oxoglutarate <=> 2-Oxoadipate + L-Glutamate (R01939, EC 2.6.1.39). Catalysed by 2-aminoadipate transaminase: FLP10_08925.
* UDP-N-acetylmuramoyl-L-alanyl-gamma-D-glutamyl-meso-2,6-diaminopimelate => UDP-N-acetylmuramoyl-L-alanyl-D-glutamyl-6-carboxy-L-lysyl-D-alanyl-D-alanine. ATP + UDP-N-acetylmuramoyl-L-alanyl-gamma-D-glutamyl-meso-2,6-diaminopimelate + D-Alanyl-D-alanine <=> ADP + Orthophosphate + UDP-N-acetylmuramoyl-L-alanyl-D-glutamyl-6-carboxy-L-lysyl-D-alanyl-D-alanine (R04617, EC 6.3.2.10). Catalysed by UDP-N-acetylmuramoyl-tripeptide--D-alanyl-D-alanine ligase: FLP10_01255.

The pathway described above: Lysine biosynthesis - Agromyces intestinalis
KEGG pathway ail00300
Class: Metabolism > Amino acid metabolism

## Modules complete in this genome
* Lysine biosynthesis, succinyl-DAP pathway, aspartate => lysine (M00016)
